Alanine and Aspartate Metabolism in Marinobacter santoriniensis NKSG1
Subsystem of EMBL GEMs Marinobacter santoriniensis NKSG1, a genome-scale metabolic model of Marinobacter santoriniensis NKSG1. It holds 9 reactions and 12 genes.
The model file names no subsystems; reactions are grouped by the subsystem or pathway that their identifiers have in BiGG, VMH, KEGG or MetaCyc, so a group may be only a fragment of its pathway.

1. Alanine racemase (ALAR), EC 5.1.1.1
   L-Alanine ⇌ D-Alanine  (cytosol)
   Genes: WP_040886496.1

2. D-Amino acid dehydrogenase (DAAD), EC 1.4.99.1
   D-Alanine + FAD + H2O → FADH2 + Ammonium + Pyruvate  (cytosol)
   Genes: WP_008939079.1

3. L-alanine transaminase (ALATA_L), EC 2.6.1.2
   2-Oxoglutarate + L-Alanine ⇌ L-Glutamate + Pyruvate  (cytosol)
   Genes: WP_008937459.1 or WP_008938635.1

4. Aspartate transaminase (ASPTA), EC 2.6.1.1
   2-Oxoglutarate + L-Aspartate ⇌ L-Glutamate + Oxaloacetate  (cytosol)
   Genes: WP_008937220.1 or WP_008937459.1 or WP_008937653.1 or WP_008938054.1 or WP_008938288.1 or WP_008938635.1

5. Aspartate semialdehyde dehydrogenase  irreversible (ASADi), EC 1.2.1.11
   4-Phospho-L-aspartate + H+ + NADPH → L-Aspartate 4-semialdehyde + NADP+ + Phosphate  (cytosol)
   Genes: WP_008938453.1

6. L-asparaginase (ASNNpp), EC 3.5.1.38
   L-Asparagine + H2O → L-Aspartate + Ammonium  (periplasm)
   Genes: WP_040886929.1

7. L-asparaginase (ASNN), EC 3.5.1.38
   L-Asparagine + H2O → L-Aspartate + Ammonium  (cytosol)
   Genes: WP_040886929.1

8. Asparagine synthase (glutamine-hydrolysing) (ASNS1), EC 6.3.5.4
   L-Aspartate + ATP + L-Glutamine + H2O → AMP + L-Asparagine + L-Glutamate + H+ + Diphosphate  (cytosol)
   Genes: WP_040886704.1

9. L-aspartate oxidase (ASPO1), EC 1.4.3.2
   L-Aspartate + H2O + O2 → Hydrogen peroxide + Ammonium + Oxaloacetate  (cytosol)
   Genes: WP_008937419.1

Genes: WP_040886496.1, WP_008937459.1, WP_008938635.1, WP_008938453.1, WP_040886929.1, WP_040886704.1, WP_008937419.1, WP_008937220.1, WP_008937653.1, WP_008938054.1, WP_008938288.1, WP_008939079.1